Organism: Daucus carota
Source: MapMan bin assignment (PLAZA 5.0)

Methylsterol monooxygenase component SMO1 (2):
DCAR_000859, DCAR_008453

Methylsterol monooxygenase component SMO2 (2):
DCAR_007426, DCAR_005934

3-beta hydroxysteroid dehydrogenase component CSD (4):
DCAR_001245, DCAR_003728, DCAR_014536, DCAR_027529

Sterone ketoreductase component SKR (1):
DCAR_016868

MapMan bin: Lipid metabolism > phytosterol biosynthesis > phytosterol C4-demethylation complex
Identifier: 5.5.2
Parent bin: Lipid metabolism > phytosterol biosynthesis
Child terms with annotated genes: Lipid metabolism > phytosterol biosynthesis > phytosterol C4-demethylation complex > methylsterol monooxygenase component SMO1 (2); Lipid metabolism > phytosterol biosynthesis > phytosterol C4-demethylation complex > methylsterol monooxygenase component SMO2 (2); Lipid metabolism > phytosterol biosynthesis > phytosterol C4-demethylation complex > 3-beta hydroxysteroid dehydrogenase component CSD (4); Lipid metabolism > phytosterol biosynthesis > phytosterol C4-demethylation complex > sterone ketoreductase component SKR (1)
